# ENAM
Organism: Bos taurus

Receptors in cell-cell communication lists:
- CD63 (CD63 antigen): listed by ConnectomeDB2025; inferred from the human pair; PMID 17708745